Organism: Davidia involucrata
Source: MapMan bin assignment (PLAZA 5.0)

Genes assigned to this bin (1):
- Dinv08512

MapMan bin: Cell cycle organisation > mitosis and meiosis > chromatin condensation > condensin I complex > component CAP-D2A
Identifier: 13.3.1.2.1
Parent bin: Cell cycle organisation > mitosis and meiosis > chromatin condensation > condensin I complex
